Viral life cycle - HIV-1 - Haloarcula sp. JP-L23
KEGG pathway halj03250
Organism: Haloarcula sp. JP-L23 (Prokaryotes > Archaea > Methanobacteriota > Haloarcula)
The steps and any description are KEGG's general ones. This genome's genes are matched to them by orthology.
Class: Genetic Information Processing > Information processing in viruses

Genes
G9465_17440: peptidylprolyl isomerase [K03767; EC 5.2.1.8]
G9465_02060: DNA-directed RNA polymerase, subunit E'' [K15171]
G9465_08695: transcription elongation factor Spt5 [K15172]
